FAD biosynthesis in Silvanigrella aquatica

Class: Cofactor biosynthesis. Proteins placed by automatic annotation (unreviewed entries).

Sub-pathway: FAD from FMN
Step 1 of 1: FAD synthase (EC 2.7.7.2); riboflavin kinase (EC 2.7.1.26). Genes: AXG55_00775 (A0A1L4D4C5)
  FMN + ATP + H(+) = FAD + diphosphate [RHEA:17237]
  riboflavin + ATP = FMN + ADP + H(+) [RHEA:14357]
